Organism: Malus domestica
Source: MapMan bin assignment (PLAZA 5.0)

Genes assigned to this bin (7):
MD01G1152900, MD01G1153000, MD03G1068900, MD03G1069000, MD07G1221800, MD07G1221900, MD11G1073400

MapMan bin: Multi-process regulation > phosphatidylinositol and inositol phosphate system > degradation > phosphatidylinositol phospholipase C (PI-PLC)
Identifier: 27.5.2.8
Parent bin: Multi-process regulation > phosphatidylinositol and inositol phosphate system > degradation
